One subsystem of Gut microbiome atlas model msp_1501, a genome-scale metabolic model of unclassified Lachnospiraceae (metagenomic species pangenome msp_1501): 12 reactions.
The model file names no subsystems; reactions are grouped by the subsystem or pathway that their identifiers have in BiGG, VMH, KEGG or MetaCyc, so a group may be only a fragment of its pathway.

reaction | equation | compartment | EC | gene rule | PMID
2-Acetolactate pyruvate-lyase (carboxylating) | 2 Pyruvate + H+ → CO2 + ALCTT | cytosol | 2.2.1.6, 4.1.3.18 | - | -
2,3-Dihydroxy-3-methylbutanoate:NADP+ oxidoreductase (isomerizing) | NADPH + H+ + ALCTT → NADP + 2,3-Dihydroxy-isovalerate | cytosol | 1.1.1.86 | - | -
2,3-Dihydroxy-3-methylbutanoate hydro-lyase | 2,3-Dihydroxy-isovalerate → H2O + 3-Methyl-2-oxobutanoate | cytosol | 4.2.1.9 | - | -
(R)-Pantoate:NADP+ 2-oxidoreductase | NADPH + H+ + 2-Dehydropantoate → NADP + Pantoate | cytosol | 1.1.1.169 | - | -
ATP:pantothenate 4'-phosphotransferase | ATP + Pantetheine → ADP + Phosphopantetheine | cytosol | 2.7.1.33, 2.7.1.34 | - | -
ATP:pantetheine-4'-phosphate adenylyltransferase | ATP + Phosphopantetheine ⇌ PPi + Dephospho-CoA | cytosol | 2.7.7.3 | - | -
ATP:dephospho-CoA 3'-phosphotransferase | ATP + Dephospho-CoA → ADP + CoA | cytosol | 2.7.1.24 | - | -
Dephospho-CoA nucleotidohydrolase | H2O + Dephospho-CoA → AMP + Phosphopantetheine | cytosol | 3.6.1.9 | - | -
ATP:pantothenate 4'-phosphotransferase | ATP + N-Pantothenoylcysteine ⇌ ADP + (R)-4'-Phosphopantothenoyl-L-cysteine | cytosol | 2.7.1.33 | - | -
N-[(R)-4'-Phosphopantothenoyl]-L-cysteine carboxy-lyase | H+ + (R)-4'-Phosphopantothenoyl-L-cysteine → CO2 + Phosphopantetheine | cytosol | 4.1.1.36 | - | -
ATP:pantothenate 4'-phosphotransferase | ATP + PAN → ADP + 4-phosphopantothenate | cytosol | 2.7.1.33 | - | -
phosphopantothenate-cysteine ligase | CTP + L-Cysteine + 4-phosphopantothenate → PPi + CMP + (R)-4'-Phosphopantothenoyl-L-cysteine | cytosol | 6.3.2.5 | - | -

Subsystem: Pantothenate and CoA biosynthesis